Organism: Triticum dicoccoides
Source: MapMan bin assignment (PLAZA 5.0)

Genes assigned to this bin (9):
- LOC119268119 (cyclin-T1-5-like)
- LOC119286326 (cyclin-T1-3-like)
- LOC119286328 (cyclin-T1-3-like)
- LOC119307982 (cyclin-T1-4-like)
- LOC119355501 (cyclin-T1-3)
- LOC119364646 (cyclin-T1-3-like)
- TRIDC3BG033300
- TRIDC4BG017920
- TRIDC6AG012440

MapMan bin: Cell cycle organisation > cell cycle control > cyclin-dependent regulation > cyclin activities > cyclin (CYCT)
Identifier: 13.1.1.1.9
Parent bin: Cell cycle organisation > cell cycle control > cyclin-dependent regulation > cyclin activities
